Organism: Bacillus gobiensis. Proteins placed by automatic annotation (unreviewed entries).

Sub-pathway: allantoate from (S)-allantoin
Step 1 of 1: allantoinase (EC 3.5.2.5). Genes: allB (AM592_12235, A0A0M3R9Y8)
  (S)-allantoin + H2O = allantoate + H(+) [RHEA:17029]

Pathway: (S)-allantoin degradation (nitrogen metabolism) in Bacillus gobiensis.
